Pathway: Cationic antimicrobial peptide (CAMP) resistance - Vibrio breoganii
KEGG pathway vbr01503
Organism: Vibrio breoganii (Prokaryotes > Bacteria > other Gammaproteobacteria > Vibrio)
The steps and any description are KEGG's general ones. This genome's genes are matched to them by orthology.
Class: Human Diseases > Drug resistance: antimicrobial

Interactions and regulation (reference wiring, genes placed by orthology):
- A6E01_05385 [sapA] binds A6E01_05380 [sapB].
- A6E01_12145 [cpxA] activates A6E01_12140 [cpxR].
- A6E01_12140 [cpxR] induces expression of A6E01_11895 [amiABC], A6E01_17045 [ldtA_B_C_E], A6E01_01970 [degP], A6E01_00175 [dsbA] and A6E01_03120 [PPIA].
- A6E01_05370 [sapD] binds A6E01_05380 [sapB].
- A6E01_05365 [sapF] binds A6E01_05375 [sapC].
- A6E01_04260 [acrA]/A6E01_12700 [acrA]/A6E01_14735 [acrA] binds A6E01_04265 [acrB]/A6E01_12705 [acrB]/A6E01_14260 [acrB].
- The complex of A6E01_04260 [acrA]/A6E01_12700 [acrA]/A6E01_14735 [acrA] + A6E01_04265 [acrB]/A6E01_12705 [acrB]/A6E01_14260 [acrB] binds A6E01_01930 [tolC]/A6E01_18780 [tolC].
- A6E01_09665 [lpxA] activates KDO2-lipid A.

Genes:
- A6E01_18530: phosphoethanolamine transferase [K03760; EC 2.7.8.43]
- A6E01_05385: ABC transporter substrate-binding protein [K19226]
- A6E01_05380: peptide ABC transporter permease [K19227]
- A6E01_05375: peptide ABC transporter permease [K19228]
- A6E01_05370: peptide ABC transporter ATP-binding protein [K19229]
- A6E01_05365: peptide ABC transporter ATP-binding protein [K19230]
- A6E01_12145: two-component system sensor histidine kinase CpxA [K07640; EC 2.7.13.3]
- A6E01_12140: DNA-binding response regulator [K07662]
- A6E01_11895: N-acetylmuramoyl-L-alanine amidase [K01448; EC 3.5.1.28]
- A6E01_17045: peptidase [K19236]
- A6E01_01970: serine endoprotease DegQ [K04771; EC 3.4.21.107]
- A6E01_00175: thiol:disulfide interchange protein [K03673; EC 1.8.4.15]
- A6E01_03120: peptidyl-prolyl cis-trans isomerase [K03767; EC 5.2.1.8]
- A6E01_04260: efflux transporter periplasmic adaptor subunit [K03585]
- A6E01_12700: efflux transporter periplasmic adaptor subunit [K03585]
- A6E01_14735: efflux transporter periplasmic adaptor subunit [K03585]
- A6E01_04265: multidrug transporter AcrB [K18138]
- A6E01_12705: transporter [K18138]
- A6E01_14260: RND transporter [K18138]
- A6E01_01930: outer membrane channel protein TolC [K12340]
- A6E01_18780: hypothetical protein [K12340]
- A6E01_09665: acyl-[acyl-carrier-protein]--UDP-N-acetylglucosamine O-acyltransferase [K00677; EC 2.3.1.129]
